# Nucleocytoplasmic transport - Trachemys scripta elegans (red-eared slider)
KEGG pathway tst03013
Organism: Trachemys scripta elegans (red-eared slider) (Eukaryotes > Animals > Reptiles > Testudines)
Projected from a reference pathway through KEGG orthologs, so not all of it need apply to this organism.
Class: Genetic Information Processing > Translation

[Genes]
- 117868380: elongation factor 1-alpha, somatic form-like [K03231]
- 117868381: elongation factor 1-alpha 1-like [K03231]
- 117873817: elongation factor 1-alpha-like [K03231]
- EEF1A1 (117875175): elongation factor 1-alpha 1 [K03231]
- EEF1A2 (117885919): elongation factor 1-alpha 2 [K03231]
- SENP2 (117882629): sentrin-specific protease 2 isoform X1 [K03345; EC 3.4.22.68]
- NMD3 (117882782): 60S ribosomal export protein NMD3 [K07562]
- RAN (117888138): GTP-binding nuclear protein Ran [K07936]
- TPR (117881316): nucleoprotein TPR [K09291]
- UBE2I (117883651): ubiquitin-conjugating enzyme E2 I [K10577]
- 117882905: small ubiquitin-related modifier 3 isoform X1 [K12160]
- SUMO1 (117885041): small ubiquitin-related modifier 1 [K12160]
- SUMO2 (117887383): small ubiquitin-related modifier 2 [K12160]
- 117870750: E3 SUMO-protein ligase RanBP2 [K12172; EC 2.3.2.-]
- RBM8A (117869738): RNA-binding protein 8A [K12876]
- MAGOH (117881990): protein mago nashi homolog [K12877]
- THOC1 (117873393): THO complex subunit 1 [K12878]
- THOC2 (117883357): THO complex subunit 2 isoform X1 [K12879]
- THOC3 (117881350): THO complex subunit 3 [K12880]
- ALYREF (117887403): THO complex subunit 4 [K12881]
- 117879017: nuclear cap-binding protein subunit 1 isoform X1 [K12882]
- NCBP2 (117882997): nuclear cap-binding protein subunit 2 [K12883]
- 117883245: nuclear cap-binding protein subunit 2 [K12883]
- EIF4A3 (117874106): eukaryotic initiation factor 4A-III [K13025; EC 5.6.2.7]
- PNN (117876416): pinin [K13114]
- SNUPN (117884275): snurportin-1 [K13151]
- SRRM1 (117868429): LOW QUALITY PROTEIN: serine\/arginine repetitive matrix protein 1 [K13171]
- THOC5 (117888113): THO complex subunit 5 homolog [K13174]
- THOC7 (117879977): THO complex subunit 7 homolog [K13176]
- SEC13 (117880807): protein SEC13 homolog [K14004]
- NXF1 (117881102): nuclear RNA export factor 1 [K14284]
- NXT2 (117883025): NTF2-related export protein 2 [K14285]
- XPOT (117877435): exportin-T [K14288]
- XPO5 (117874596): exportin-5 [K14289]
- XPO1 (117874297): exportin-1 isoform X1 [K14290]
- PHAX (117878721): phosphorylated adapter RNA export protein [K14291]
- KPNB1 (117869396): importin subunit beta-1 [K14293]
- PYM1 (117889120): partner of Y14 and mago [K14294]
- NUP50 (117883970): nuclear pore complex protein Nup50 [K14295]
- NUP153 (117873215): nuclear pore complex protein Nup153 [K14296]
- NUP98 (117871359): nuclear pore complex protein Nup98-Nup96 [K14297]
- RAE1 (117886078): mRNA export factor [K14298]
- NUP133 (117874721): nuclear pore complex protein Nup133 [K14300]
- NUP107 (117877678): nuclear pore complex protein Nup107 [K14301]
- NUP37 (117881460): nuclear pore complex protein Nup37 [K14302]
- NUP160 (117873111): nuclear pore complex protein Nup160 [K14303]
- NUP85 (117887381): nuclear pore complex protein Nup85 [K14304]
- NUP43 (117874848): nuclear pore complex protein Nup43 [K14305]
- NUP62CL (117882984): nuclear pore complex protein Nup62 [K14306]
- NUP58 (117871099): nucleoporin p58/p45 [K14307]
- NUP54 (117877912): nuclear pore complex protein Nup54 [K14308]
- NUP93 (117886441): nuclear pore complex protein Nup93 [K14309]
- NUP205 (117879001): nuclear pore complex protein Nup205 [K14310]
- NUP188 (117889467): nuclear pore complex protein Nup188 [K14311]
- NUP155 (117878727): nuclear pore complex protein Nup155 [K14312]
- NUP35 (117885052): nuclear pore complex protein Nup53 [K14313]
- NUP210 (117879974): nuclear pore complex protein Nup210 [K14314]
- NUP210L (117888717): nuclear pore complex protein Nup210 [K14314]
- NDC1 (117881780): nucleoporin NDC1 [K14315]
- POM121C (117867448): nuclear pore complex protein Nup121 [K14316]
- NUP214 (117889510): nuclear pore complex protein Nup214 [K14317]
- NUP88 (117867571): nuclear pore complex protein Nup88 [K14318]
- RANGAP1 (117879955): Ran GTPase-activating protein 1 [K14319]
- AAAS (117888785): aladin [K14320]
- NUP42 (117872302): nucleoporin-like protein 2 [K14321]
- CASC3 (117869437): protein CASC3 [K14323]
- SAP18 (117871118): histone deacetylase complex subunit SAP18 [K14324]
- RNPS1 (117884040): RNA-binding protein with serine-rich domain 1 [K14325]
- UPF1 (117869033): regulator of nonsense transcripts 1 isoform X1 [K14326; EC 5.6.2.5, 5.6.2.3]
- UPF2 (117874580): regulator of nonsense transcripts 2 [K14327]
- UPF3A (117870763): regulator of nonsense transcripts 3 [K14328]
- UPF3B (117882670): regulator of nonsense transcripts 3 [K14328]
- KPNA6 (117868184): importin subunit alpha-6/7 [K15042]
- KPNA5 (117875001): importin subunit alpha-6/7 [K15042]
- KPNA7 (117884425): importin subunit alpha-1/8 [K15043]
- KPNA2 (117887682): importin subunit alpha-1/8 [K15043]
- TNPO3 (117873829): transportin-3 [K15436]
- CSE1L (117886250): exportin-2 (importin alpha re-exporter) [K18423]
- XPO7 (117872987): exportin-7 [K18460]
- 117867886: ATP-dependent RNA helicase DDX19B [K18655; EC 5.6.2.7]
- GLE1 (117889498): nucleoporin GLE1 [K18723]
- TNPO2 (117888568): transportin-2 [K18727]
- TNPO1 (117879458): transportin-1 [K18752]
- IPO8 (117882255): importin-8 [K18755]
- IPO5 (117870842): importin-5 isoform X1 [K20222]
- IPO7 (117877195): importin-7 isoform X1 [K20223]
- IPO9 (117876578): LOW QUALITY PROTEIN: importin-9 [K20224]
- TMEM33 (117877967): transmembrane protein 33 [K20724]
- KPNA3 (117870983): importin subunit alpha-4/3 [K23583]
- KPNA4 (117883336): importin subunit alpha-4/3 [K23583]
- KPNA1 (117886068): importin subunit alpha-5 [K23940]
- AHCTF1 (117874645): protein ELYS [K25129]
- IPO11 (117878816): importin-11 [K25201]
- XPO4 (117871119): exportin-4 [K25203]
- XPO6 (117883542): exportin-6 [K25204]
